L-arabinose degradation via L-ribulose in Flavobacterium nackdongense

Class: Carbohydrate degradation. Proteins placed by automatic annotation (unreviewed entries).

Sub-pathway: D-xylulose 5-phosphate from L-arabinose (bacterial route)
Step 1 of 3: L-arabinose isomerase (EC 5.3.1.4). Genes: araA (E1750_17295, A0A4P6YIN4)
  beta-L-arabinopyranose = L-ribulose [RHEA:14821]
Step 2 of 3: ribulokinase (EC 2.7.1.16). Genes: araB (E1750_17285, A0A4P6YDR6)
  L-ribulose + ATP = L-ribulose 5-phosphate + ADP + H(+) [RHEA:22072]
  D-ribulose + ATP = D-ribulose 5-phosphate + ADP + H(+) [RHEA:17601]
